One subsystem of EMBL GEMs Nocardia pneumoniae NBRC 100136, a genome-scale metabolic model of Nocardia pneumoniae NBRC 100136: 3 reactions and 3 genes.
The model file names no subsystems; reactions are grouped by the subsystem or pathway that their identifiers have in BiGG, VMH, KEGG or MetaCyc, so a group may be only a fragment of its pathway.

reaction | equation | compartment | EC | gene rule | PMID
FMN reductase  NADPH dependent | FMN + H+ + NADPH -> NADP+ + Flavin mononucleotide reduced | cytosol | - | WP_085997184.1 | -
Menauinol oxidase  72 protons | 4 H+ [cytosol] + 0.5 O2 [cytosol] + Menaquinol 7 [cytosol] -> H2O [cytosol] + 4 H+ [extracellular space] + Menaquinone 7 [cytosol] | several | - | - | -
NADH dehydrogenase  Menaquinone 7  no proton | H+ + NADH + Menaquinone 7 -> NAD+ + Menaquinol 7 | cytosol | - | WP_040778832.1 or WP_040783384.1 | -

Subsystem: Membrane bioenergetics